A KEGG organism pathway
Organism: Neorhizobium sp. SOG26 (Prokaryotes > Bacteria > Alphaproteobacteria > Neorhizobium)
Derived from the reference map by orthology, which does not show that the pathway is active here.

[Interactions and regulation (reference wiring, genes placed by orthology)]
- UDPMurNAc(oyl-L-Ala-D-gamma-Glu-L-Lys-D-Ala-D-Ala) inhibits CYG48_03190 [ampR].
- CYG48_06015 [nagZ] indirectly inhibits CYG48_03190 [ampR].
- CYG48_03195 [oxa] inhibits beta-Lactam antibiotics.
- beta-Lactam antibiotics inhibits CYG48_02970 [mrcA]/CYG48_04770 [mrcA]/CYG48_15905 [mrcA], CYG48_08435 [ftsI]/CYG48_18685 [ftsI] and the complex of CYG48_08285 [acrB]/CYG48_10125 [acrB]/CYG48_14650 [acrB] + CYG48_08290 [acrA]/CYG48_10120 [acrA]/CYG48_14645 [acrA].

[Genes]
- CYG48_06015: beta-N-acetylhexosaminidase [K01207; EC 3.2.1.52]
- CYG48_03190: LysR family transcriptional regulator [K17850]
- CYG48_08290: efflux transporter periplasmic adaptor subunit [K03585]
- CYG48_10120: efflux transporter periplasmic adaptor subunit [K03585]
- CYG48_14645: efflux RND transporter periplasmic adaptor subunit [K03585]
- CYG48_08285: multidrug transporter AcrB [K18138]
- CYG48_10125: ABC transporter permease [K18138]
- CYG48_14650: hydrophobe/amphiphile efflux-1 family RND transporter [K18138]
- CYG48_02970: penicillin-binding protein [K05366; EC 2.4.99.28, 3.4.16.4]
- CYG48_04770: penicillin-binding protein [K05366; EC 2.4.99.28, 3.4.16.4]
- CYG48_15905: penicillin-binding protein [K05366; EC 2.4.99.28, 3.4.16.4]
- CYG48_08435: cell division protein [K03587; EC 3.4.16.4]
- CYG48_18685: cell division protein [K03587; EC 3.4.16.4]
- CYG48_03195: class D beta-lactamase [K17838; EC 3.5.2.6]

This pathway is beta-Lactam resistance - Neorhizobium sp. SOG26.
KEGG pathway neo01501
Class: Human Diseases > Drug resistance: antimicrobial

The beta-lactam antibiotics are the most widely used group of antibiotics, which exert their effect by interfering with the structural crosslinking of peptidoglycans in bacterial cell walls. Over the past decades, a rapid increase in the number of beta-lactam-resistant clinical isolates is observed. Bacterial resistance to beta-lactam antibiotics can be achieved by any of the following strategies: producing inactivating enzymes called beta-lactamases, altering the beta-lactam targets of penicillin-binding proteins (PBPs), reducing transport of beta-lactams into the periplasmic space via changes in porins, and using the mechanisms for exclusion of beta-lactams by way of efflux pumps. Resistance may result from intrinsic properties of organisms, through gene mutations, and through plasmid- and transposon-specified genes.
